Organism: Daucus carota
Source: MapMan bin assignment (PLAZA 5.0)

Genes assigned to this bin (1):
- DCAR_023093

MapMan bin: Vesicle trafficking > endocytic trafficking > ESCRT-mediated sorting > ESCRT-II complex > component VPS36
Identifier: 22.4.1.2.3
Parent bin: Vesicle trafficking > endocytic trafficking > ESCRT-mediated sorting > ESCRT-II complex
